Protein lipoylation via endogenous pathway in Novosphingobium guangzhouense

Class: Protein modification. Proteins placed by automatic annotation (unreviewed entries).

Sub-pathway: protein N(6)-(lipoyl)lysine from octanoyl-[acyl-carrier-protein]
Step 1 of 2: lipoyl(octanoyl) transferase (EC 2.3.1.181). Genes: lipB (A8V01_13875, A0A2K2G4B9)
  octanoyl-[ACP] + L-lysyl-[protein] = N(6)-octanoyl-L-lysyl-[protein] + holo-[ACP] + H(+) [RHEA:17665]
Step 2 of 2: lipoyl synthase (EC 2.8.1.8). Genes: lipA (A8V01_17935, A0A2K2G1C3)
  [[Fe-S] cluster scaffold protein carrying a second [4Fe-4S](2+) cluster] + N(6)-octanoyl-L-lysyl-[protein] + 2 oxidized [2Fe-2S]-[ferredoxin] + 2 S-adenosyl-L-methionine + 4 H(+) = [[Fe-S] cluster scaffold protein] + N(6)-[(R)-dihydrolipoyl]-L-lysyl-[protein] + 4 Fe(3+) + 2 hydrogen sulfide + 2 5'-deoxyadenosine + 2 L-methionine + 2 reduced [2Fe-2S]-[ferredoxin] [RHEA:16585]
